A KEGG organism pathway
Organism: Chromobacterium sp. ATCC 53434 (Prokaryotes > Bacteria > Betaproteobacteria > Chromobacterium)
The steps and any description are KEGG's general ones. This genome's genes are matched to them by orthology.

[Reaction sequence 1]
1) Acetyl-CoA <=> Acetyl phosphate. Acetyl-CoA + Orthophosphate <=> CoA + Acetyl phosphate (R00230, EC 2.3.1.8). Catalysed by phosphate acetyltransferase: CXB49_02690; phosphate acetyltransferase: CXB49_14890.
2) Acetyl phosphate <=> Acetate. ATP + Acetate <=> ADP + Acetyl phosphate (R00315, EC 2.7.2.1). Catalysed by acetate kinase: CXB49_02685, CXB49_14885.

[Reaction sequence 2 (genes listed for only part of it)]
1) Acetyl-CoA => Pyruvate. Reaction R01196 or R10866. No gene is listed for this step.
2) Pyruvate => Phosphoenolpyruvate. ATP + Pyruvate + H2O <=> AMP + Phosphoenolpyruvate + Orthophosphate (R00199, EC 2.7.9.2). Catalysed by pyruvate, water dikinase: CXB49_02870.
3) Phosphoenolpyruvate => Oxaloacetate. Orthophosphate + Oxaloacetate <=> H2O + Phosphoenolpyruvate + CO2 (R00345, EC 4.1.1.31). Catalysed by phosphoenolpyruvate carboxylase: CXB49_20425.
4) Oxaloacetate => (S)-Malate. (S)-Malate + NAD+ <=> Oxaloacetate + NADH + H+ (R00342, EC 1.1.1.37). Catalysed by malate dehydrogenase: CXB49_16870.
5) (S)-Malate <=> Fumarate. (S)-Malate <=> Fumarate + H2O (R01082, EC 4.2.1.2). Catalysed by fumarate hydratase, class I: CXB49_04165; fumarate hydratase, class II: fumC (CXB49_16560).
6) Fumarate <=> Succinate. Quinone + Succinate <=> Hydroquinone + Fumarate (R02164, EC 1.3.5.1). Catalysed by succinate dehydrogenase flavoprotein subunit: sdhA (CXB49_16850); succinate dehydrogenase iron-sulfur subunit: sdhB (CXB49_16845); succinate dehydrogenase cytochrome b subunit: sdhC (CXB49_16860); succinate dehydrogenase membrane anchor subunit: sdhD (CXB49_16855).
7) Succinate => Succinyl-CoA. ATP + Succinate + CoA <=> ADP + Orthophosphate + Succinyl-CoA (R00405, EC 6.2.1.5). Catalysed by succinyl-CoA synthetase alpha subunit: CXB49_16805; succinyl-CoA synthetase beta subunit: CXB49_16810.
8) Succinyl-CoA => 2-Oxoglutarate. Reaction R01197. No gene is listed for this step.
9) 2-Oxoglutarate => Isocitrate. Isocitrate + NADP+ <=> 2-Oxoglutarate + CO2 + NADPH + H+ (R00267, EC 1.1.1.42). Catalysed by isocitrate dehydrogenase: CXB49_03075.
10) Isocitrate => cis-Aconitate. Isocitrate <=> cis-Aconitate + H2O (R01900, EC 4.2.1.3). Catalysed by aconitate hydratase 2 / 2-methylisocitrate dehydratase: acnB (CXB49_09640); aconitate hydratase A / 2-methylisocitrate dehydratase: acnA (CXB49_16555).
11) cis-Aconitate => Citrate. Citrate <=> cis-Aconitate + H2O (R01325, EC 4.2.1.3). Catalysed by aconitate hydratase 2 / 2-methylisocitrate dehydratase: acnB; aconitate hydratase A / 2-methylisocitrate dehydratase: acnA.
12) Citrate => (3S)-Citryl-CoA. Reaction R01322. No gene is listed for this step.
13) (3S)-Citryl-CoA => Oxaloacetate + Acetyl-CoA. Reaction R00354. No gene is listed for this step.

[Further reactions]
- Acetyl-CoA => Malonyl-CoA. ATP + Acetyl-CoA + HCO3- <=> ADP + Orthophosphate + Malonyl-CoA (R00742, EC 6.4.1.2). Catalysed by acetyl-CoA carboxylase, biotin carboxylase subunit: accC (CXB49_17335); acetyl-CoA carboxylase carboxyl transferase subunit alpha: CXB49_05570; acetyl-CoA carboxylase carboxyl transferase subunit beta: CXB49_07910; acetyl-CoA carboxylase biotin carboxyl carrier protein: CXB49_17330.
- Acetoacetyl-CoA => Acetyl-CoA. 2 Acetyl-CoA <=> CoA + Acetoacetyl-CoA (R00238, EC 2.3.1.9). Catalysed by acetyl-CoA C-acetyltransferase: CXB49_07800, CXB49_12125.
- 10-Formyltetrahydrofolate => 5,10-Methenyltetrahydrofolate. 5,10-Methenyltetrahydrofolate + H2O <=> 10-Formyltetrahydrofolate + H+ (R01655, EC 3.5.4.9). Catalysed by methylenetetrahydrofolate dehydrogenase (NADP+) / methenyltetrahydrofolate cyclohydrolase: CXB49_12760.
- 5,10-Methenyltetrahydrofolate => 5,10-Methylenetetrahydrofolate. 5,10-Methylenetetrahydrofolate + NADP+ <=> 5,10-Methenyltetrahydrofolate + NADPH (R01220, EC 1.5.1.5). Catalysed by methylenetetrahydrofolate dehydrogenase (NADP+) / methenyltetrahydrofolate cyclohydrolase: CXB49_12760.
- 5,10-Methylenetetrahydrofolate => 5-Methyltetrahydrofolate. 5-Methyltetrahydrofolate + NAD+ <=> 5,10-Methylenetetrahydrofolate + NADH + H+ (R07168, EC 1.5.1.54). Catalysed by methylenetetrahydrofolate reductase (NADH): metF (CXB49_17435).
- Acetate => Acetyl-CoA. ATP + Acetate + CoA <=> AMP + Diphosphate + Acetyl-CoA (R00235, EC 6.2.1.1). Catalysed by acetyl-CoA synthetase: acs (CXB49_05110).

The pathway described above: Carbon fixation pathways in prokaryotes - Chromobacterium sp. ATCC 53434
KEGG pathway chro00720
Class: Metabolism > Energy metabolism

[Modules complete in this genome]
- Phosphate acetyltransferase-acetate kinase pathway, acetyl-CoA => acetate (M00579)
